L-isoleucine biosynthesis in Leptospira ognonensis

Class: Amino-acid biosynthesis. Proteins placed by automatic annotation (unreviewed entries).

Sub-pathway: L-isoleucine from 2-oxobutanoate
Step 1 of 4: acetolactate synthase (EC 2.2.1.6). Genes: ilvN (EHQ58_11705, A0A4R9JXW4), ilvB (EHQ58_11700, A0A4R9JZD8), ilvB (EHQ58_05795, A0A4R9K997)
  2 pyruvate + H(+) = (2S)-2-acetolactate + CO2 [RHEA:25249]
Step 2 of 4: ketol-acid reductoisomerase (NADP(+)) (EC 1.1.1.86); ketol-acid reductoisomerase [NAD(P)(+)] (EC 1.1.1.383). Genes: ilvC (EHQ58_08695, A0A4R9K369)
  (2R)-2,3-dihydroxy-3-methylbutanoate + NADP(+) = (2S)-2-acetolactate + NADPH + H(+) [RHEA:22068]
  (2R,3R)-2,3-dihydroxy-3-methylpentanoate + NADP(+) = (S)-2-ethyl-2-hydroxy-3-oxobutanoate + NADPH + H(+) [RHEA:13493]
Step 3 of 4: dihydroxy-acid dehydratase (EC 4.2.1.9). Genes: ilvD (EHQ58_00885, A0A4R9KCY9)
  (2R)-2,3-dihydroxy-3-methylbutanoate = 3-methyl-2-oxobutanoate + H2O [RHEA:24809]
  (2R,3R)-2,3-dihydroxy-3-methylpentanoate = (S)-3-methyl-2-oxopentanoate + H2O [RHEA:27694]
Step 4 of 4: branched-chain-amino-acid transaminase (EC 2.6.1.42). Genes: ilvE (EHQ58_01570, A0A4R9K934)
  L-leucine + 2-oxoglutarate = 4-methyl-2-oxopentanoate + L-glutamate [RHEA:18321]
  L-valine + 2-oxoglutarate = 3-methyl-2-oxobutanoate + L-glutamate [RHEA:24813]
  L-isoleucine + 2-oxoglutarate = (S)-3-methyl-2-oxopentanoate + L-glutamate [RHEA:24801]
